Organism: Candidatus Planktophila sulfonica. Proteins placed by automatic annotation (unreviewed entries).

Sub-pathway: NH(3) and pyruvate from L-alanine
Step 1 of 1: alanine dehydrogenase (EC 1.4.1.1). Genes: A1sIA56_01825 (A0A249KFU7)
  L-alanine + NAD(+) + H2O = pyruvate + NH4(+) + NADH + H(+) [RHEA:18405]

Pathway: L-alanine degradation via dehydrogenase pathway (amino-acid degradation) in Candidatus Planktophila sulfonica.
